One subsystem of EMBL GEMs Nocardioides exalbidus DSM 22017, a genome-scale metabolic model of Nocardioides exalbidus DSM 22017: 17 reactions and 14 genes.
The model file names no subsystems; reactions are grouped by the subsystem or pathway that their identifiers have in BiGG, VMH, KEGG or MetaCyc, so a group may be only a fragment of its pathway.

1. Glycosyl transferase
   Enterochelin + UDPglucose → H+ + UDP + Enterobactin monoglycosylated  (cytosol)
   Genes: WP_090967651.1

2. Glycosyl transferase
   UDPglucose + Enterobactin monoglycosylated → H+ + UDP + Salmochelin-S4  (cytosol)
   Genes: WP_090967651.1

3. FMNH2-dependent monooxygenase, EC 1.14.14.5
   Reduced FMN + Isethionic acid + O2 → FMN + Glycolaldehyde + H+ + H2O + Sulfite  (cytosol)
   Genes: WP_090967776.1

4. FMNH2-dependent monooxygenase (methanesulfonate), EC 1.14.14.5
   Reduced FMN + Methanesulfonate + O2 → Formaldehyde + FMN + H+ + H2O + Sulfite  (cytosol)
   Genes: WP_090967776.1

5. FMNH2-dependent monooxygenase (ethanesulfonate)
   Ethanesulfonate + Reduced FMN + O2 → Acetaldehyde + FMN + H+ + H2O + Sulfite  (cytosol)
   Genes: WP_090967776.1

6. FMNH2-dependent monooxygenase (butanesulfonate), EC 1.14.14.5
   Butanesulfonate + Reduced FMN + O2 → Butanal + FMN + H+ + H2O + Sulfite  (cytosol)
   Genes: WP_090967776.1

7. FMNH2-dependent monooxygenase (sulfoacetate)
   Reduced FMN + O2 + Sulfoacetate → FMN + Glyoxylate + H+ + H2O + Sulfite  (cytosol)
   Genes: WP_090967776.1

8. Iron (II) transport via ABC system (periplasm)
   ATP [cytosol] + H2O [cytosol] + Fe2+ [periplasm] → ADP [cytosol] + Fe2+ [cytosol] + H+ [cytosol] + Phosphate [cytosol]
   Genes: WP_090967474.1

9. Enterochelin transport (secretion periplasm)
   Enterochelin [periplasm] + H+ [periplasm] → H+ [cytosol] + Enterochelin [extracellular space]
   Genes: WP_090968074.1

10. Sodium proton antiporter (H:NA is 2) (periplasm)
   Sodium [cytosol] + 2 H+ [periplasm] → 2 H+ [cytosol] + Sodium [periplasm]
   Genes: WP_090967362.1 or WP_090968830.1

11. Sodium transport out via proton antiport (cytoplasm to periplasm)
   Sodium [cytosol] + H+ [periplasm] → H+ [cytosol] + Sodium [periplasm]
   Genes: WP_090970029.1 or WP_090972597.1

12. Ammonia reversible transport (periplasm)
   Ammonium [periplasm] ⇌ Ammonium [cytosol]
   Genes: none (spontaneous)

13. Phosphate reversible transport via symport (periplasm)
   H+ [periplasm] + Phosphate [periplasm] ⇌ H+ [cytosol] + Phosphate [cytosol]
   Genes: WP_090968047.1

14. Phosphate transport via ABC system (uptake, periplasm), EC 3.6.3.27
   ATP [cytosol] + H2O [cytosol] + Phosphate [periplasm] → ADP [cytosol] + H+ [cytosol] + 2 Phosphate [cytosol]
   Genes: WP_090968050.1 and WP_090968051.1 and WP_090968070.1 and WP_090968074.1

15. Salmochelin S4 transport secretion periplasm
   H+ [periplasm] + Salmochelin-S4 [periplasm] → H+ [cytosol] + Salmochelin-S4 [extracellular space]

16. Potassium transport in via proton symport (periplasm)
   H+ [periplasm] + Potassium [periplasm] → H+ [cytosol] + Potassium [cytosol]
   Genes: WP_090970712.1 or WP_090972871.1

17. Potassium transport out via proton antiport (periplasm)
   Potassium [cytosol] + H+ [periplasm] → H+ [cytosol] + Potassium [periplasm]
   Genes: WP_090970029.1 or WP_090972597.1

Genes: WP_090967651.1, WP_090967776.1, WP_090967474.1, WP_090968074.1, WP_090970712.1, WP_090972871.1, WP_090970029.1, WP_090972597.1, WP_090967362.1, WP_090968830.1, WP_090968047.1, WP_090968050.1, WP_090968051.1, WP_090968070.1

Subsystem: Inorganic Ion Transport and Metabolism